A KEGG organism pathway
Organism: Rubinisphaera brasiliensis (Prokaryotes > Bacteria > Planctomycetota > Rubinisphaera)
The steps and any description are KEGG's general ones. This genome's genes are matched to them by orthology.

Interactions and regulation (reference wiring, genes placed by orthology):
Plabr_4621 [iscS] activates Plabr_4140 [TST].
Plabr_3958 [moaD] binds Plabr_4108 [moeB] group (Plabr_4108 [moeB], Plabr_3851 [moeB], Plabr_1185 [moeB], Plabr_3790 [moeB]).
Plabr_3958 [moaD] activates Plabr_3957 [MOCS2B].
Plabr_4621 [iscS] activates Plabr_4108 [moeB] group.

Genes:
Plabr_4621: Cysteine desulfurase [K04487; EC 2.8.1.7]
Plabr_4140: thiosulfate sulfurtransferase [K01011; EC 2.8.1.1, 2.8.1.2]
Plabr_1378: tRNA (5-methylaminomethyl-2-thiouridylate)-methyltransferase [K00566; EC 2.8.1.13]
Plabr_3957: molybdopterin synthase subunit MoaE [K03635; EC 2.8.1.12]
Plabr_1015: GTP cyclohydrolase subunit MoaA [K03639; EC 4.1.99.22]
Plabr_3958: thiamineS protein [K03636]
Plabr_4108: UBA/THIF-type NAD/FAD binding protein [K21029; EC 2.7.7.80]
Plabr_3851: UBA/THIF-type NAD/FAD binding protein [K21029; EC 2.7.7.80]
Plabr_1185: UBA/THIF-type NAD/FAD binding protein [K21029; EC 2.7.7.80]
Plabr_3790: UBA/THIF-type NAD/FAD binding protein [K21029; EC 2.7.7.80]
Plabr_2357: GTP cyclohydrolase subunit MoaC [K03637; EC 4.6.1.17]
Plabr_1641: molybdopterin adenylyltransferase [K03831; EC 2.7.7.75]
Plabr_4027: thiamine biosynthesis protein ThiS [K03154]

The pathway described above: Sulfur relay system - Rubinisphaera brasiliensis
KEGG pathway pbs04122
Class: Genetic Information Processing > Folding, sorting and degradation
